Tetrahydrofolate biosynthesis in Agelaius phoeniceus

Class: Cofactor biosynthesis. Proteins placed by automatic annotation (unreviewed entries).

Sub-pathway: 5,6,7,8-tetrahydrofolate from 7,8-dihydrofolate
Step 1 of 1: dihydrofolate reductase (EC 1.5.1.3). Genes: Dhfr (AGEPHO_R02685, A0A7K7K0X6)
  (6S)-5,6,7,8-tetrahydrofolate + NADP(+) = 7,8-dihydrofolate + NADPH + H(+) [RHEA:15009]
